Aeromonas_bestiarum_S6_bc6__testmultiplegenomes_RAST_fbamodel_SEED_model (TheMEMOLab/SalmonMicrobialGenomeAtlas_SMGA): Citrate cycle (TCA cycle)
Organism: Aeromonas bestiarum
11 reactions and 10 genes.
The model file names no subsystems; reactions are grouped by the subsystem or pathway that their identifiers have in BiGG, VMH, KEGG or MetaCyc, so a group may be only a fragment of its pathway.

reaction | equation | compartment | EC | gene rule | PMID
rxn00248_c0: (S)-malate:NAD+ oxidoreductase | NAD + L-Malate <=> NADH + Oxaloacetate + H+ | cytosol_0 | 1.1.1.299, 1.1.1.37 | Aeromonas_bestiarum_S6_bc6__testmultiplegenomes.RAST.CDS.2977 | -
rxn00256_c0: acetyl CoA oxaloacetate C acetyltransferase thioester hydrolysing | H2O + Acetyl-CoA + Oxaloacetate => CoA + H+ + Citrate | cytosol_0 | 2.3.3.1, 2.3.3.16, 2.3.3.3 | Aeromonas_bestiarum_S6_bc6__testmultiplegenomes.RAST.CDS.1573 | -
rxn00974_c0: citrate hydro lyase cis aconitate forming | Citrate <=> H2O + cis-Aconitate | cytosol_0 | 4.2.1.3, 4.2.1.4 | Aeromonas_bestiarum_S6_bc6__testmultiplegenomes.RAST.CDS.3139 | -
rxn01388_c0: isocitrate hydro lyase cis aconitate forming | Isocitrate <=> H2O + cis-Aconitate | cytosol_0 | 4.2.1.3 | Aeromonas_bestiarum_S6_bc6__testmultiplegenomes.RAST.CDS.3139 | -
rxn00285_c0: Succinate:CoA ligase (ADP-forming) | ATP + CoA + Succinate <=> ADP + Phosphate + Succinyl-CoA | cytosol_0 | 6.2.1.5 | Aeromonas_bestiarum_S6_bc6__testmultiplegenomes.RAST.CDS.1564 and Aeromonas_bestiarum_S6_bc6__testmultiplegenomes.RAST.CDS.1565 | -
rxn01872_c0: succinyl-CoA:enzyme N6-(dihydrolipoyl)lysine S-succinyltransferase | Succinyl-CoA + Dihydrolipoamide <=> CoA + S-Succinyldihydrolipoamide | cytosol_0 | 2.3.1.61 | Aeromonas_bestiarum_S6_bc6__testmultiplegenomes.RAST.CDS.1566 | -
rxn02376_c0: 3-Carboxy-1-hydroxypropyl-ThPP:lipoamde | Lipoamide + 3-Carboxy-1-hydroxypropyl-ThPP <=> TPP + S-Succinyldihydrolipoamide | cytosol_0 | 1.2.4.2 | Aeromonas_bestiarum_S6_bc6__testmultiplegenomes.RAST.CDS.1567 | -
rxn00441_c0: 2-Oxoglutarate:Thiamin diphosphate 2-oxidoreductase(decarboxylating | 2-Oxoglutarate + TPP + H+ => CO2 + 3-Carboxy-1-hydroxypropyl-ThPP | cytosol_0 | 1.2.4.2 | Aeromonas_bestiarum_S6_bc6__testmultiplegenomes.RAST.CDS.1567 | -
rxn00799_c0: S malate hydro lyase fumarate forming | L-Malate <=> H2O + Fumarate | cytosol_0 | 4.2.1.2 | Aeromonas_bestiarum_S6_bc6__testmultiplegenomes.RAST.CDS.2590 or Aeromonas_bestiarum_S6_bc6__testmultiplegenomes.RAST.CDS.938 | -
rxn01387_c0: Isocitrate:NADP+ oxidoreductase (decarboxylating) | NADP + Isocitrate <=> NADPH + H+ + Oxalosuccinate | cytosol_0 | 1.1.1.42 | Aeromonas_bestiarum_S6_bc6__testmultiplegenomes.RAST.CDS.408 | -
rxn00199_c0: oxalosuccinate carboxy lyase 2 oxoglutarate forming | H+ + Oxalosuccinate => CO2 + 2-Oxoglutarate | cytosol_0 | 1.1.1.42, 4.1.1.- | Aeromonas_bestiarum_S6_bc6__testmultiplegenomes.RAST.CDS.408 | -

Genes: Aeromonas_bestiarum_S6_bc6__testmultiplegenomes.RAST.CDS.408, Aeromonas_bestiarum_S6_bc6__testmultiplegenomes.RAST.CDS.1567, Aeromonas_bestiarum_S6_bc6__testmultiplegenomes.RAST.CDS.1566, Aeromonas_bestiarum_S6_bc6__testmultiplegenomes.RAST.CDS.2977, Aeromonas_bestiarum_S6_bc6__testmultiplegenomes.RAST.CDS.1564, Aeromonas_bestiarum_S6_bc6__testmultiplegenomes.RAST.CDS.1565, Aeromonas_bestiarum_S6_bc6__testmultiplegenomes.RAST.CDS.2590, Aeromonas_bestiarum_S6_bc6__testmultiplegenomes.RAST.CDS.938, Aeromonas_bestiarum_S6_bc6__testmultiplegenomes.RAST.CDS.3139, Aeromonas_bestiarum_S6_bc6__testmultiplegenomes.RAST.CDS.1573